CoA synthesis in Bacteroides uniformis str 3978 T3 i
Subsystem of AGORA2 Bacteroides uniformis str 3978 T3 i, a genome-scale metabolic model of Bacteroides uniformis str 3978 T3 i, version 2.01. It holds 11 reactions and 10 genes.

- 3-methyl-2-oxobutanoate + H2O + 5,10-Methylenetetrahydrofolate -> 2-Dehydropantoate + 5,6,7,8-Tetrahydrofolate in the cytosol. 3-methyl-2-oxobutanoate hydroxymethyltransferase (EC 2.1.2.11), encoded by M093_RS07765.
- 2-Dehydropantoate + H+ + NADPH <-> NADP+ + (R)-Pantoate in the cytosol. 2 dehydropantoate 2 reductase (EC 1.1.1.169), encoded by M093_RS11955 or M093_RS02530.
- beta-alanine + ATP + (R)-Pantoate -> AMP + H+ + (R)-Pantothenate + Diphosphate in the cytosol. pantothenate synthase (EC 6.3.2.1), encoded by M093_RS15550.
- ATP + (R)-Pantothenate -> D-4-Phosphopantothenate + ADP + H+ in the cytosol. Pantothenate Kinase (EC 2.7.1.33), encoded by M093_RS11000 or M093_RS11130.
- D-4-Phosphopantothenate + ATP + L-cysteine -> N-((R)-4-Phosphopantothenoyl)-L-cysteine + AMP + H+ + Diphosphate in the cytosol. Phosphopantothenate-Cysteine Ligase (EC 6.3.2.-, 6.3.2.5), encoded by M093_RS09785.
- N-((R)-4-Phosphopantothenoyl)-L-cysteine + H+ -> CO2 + Pantetheine 4-phosphate in the cytosol. Phosphopantothenoylcysteine Decarboxylase (EC 4.1.1.36), encoded by M093_RS09785 and M093_RS09785.
- ATP + H+ + Pantetheine 4-phosphate -> Dephospho-CoA + Diphosphate in the cytosol. Phosphopantetheine Adenylyltransferase (Ec 2.7.7.3), encoded by M093_RS01615.
- ATP + Dephospho-CoA -> ADP + CoA + H+ in the cytosol. Dephospho Coenzyme A Kinase (EC 2.7.1.24), encoded by M093_RS10650.
- D-4-Phosphopantothenate + CTP + L-cysteine -> N-((R)-4-Phosphopantothenoyl)-L-cysteine + CMP + H+ + Diphosphate in the cytosol. (R)-4-Phosphopantothenate:L-Cysteine Ligase Ec:6.3.2.5, encoded by M093_RS09785.
- apoprotein + CoA -> acyl carrier protein + H+ + adenosine 3,5-bismonophosphate(4-) in the cytosol. acyl-carrier protein synthase (EC 2.7.8.7), no gene assigned.
- acyl carrier protein + H2O -> apoprotein + H+ + Pantetheine 4-phosphate in the cytosol. [acyl-carrier-protein] phosphodiesterase (EC 3.1.4.14), encoded by M093_RS05445.

Genes: M093_RS05445, M093_RS10650, M093_RS11955, M093_RS02530, M093_RS07765, M093_RS15550, M093_RS11000, M093_RS11130, M093_RS09785, M093_RS01615